Degradation of flavonoids - Iamia sp. SCSIO 61187
KEGG pathway iam00946
Organism: Iamia sp. SCSIO 61187 (Prokaryotes > Bacteria > Actinomycetota > Iamia)
Genes are placed on KEGG's reference pathway by orthology. The organism may not use every step.
Class: Metabolism > Biosynthesis of other secondary metabolites

[Reactions]
Daidzin => Daidzein. Daidzin + H2O <=> Daidzein + beta-D-Glucose (R13051, EC 3.2.1.21). Catalysed by beta-glucosidase: HC251_22580; beta-glucosidase: HC251_04065, HC251_05625, HC251_06665.
Genistin => Genistein. Genistin + H2O <=> Genistein + beta-D-Glucose (R13052, EC 3.2.1.21). Catalysed by beta-glucosidase: HC251_22580; beta-glucosidase: HC251_04065, HC251_05625, HC251_06665.
Isoquercitrin => Quercetin. Isoquercitrin + H2O <=> Quercetin + beta-D-Glucose (R13065, EC 3.2.1.21). Catalysed by beta-glucosidase: HC251_22580; beta-glucosidase: HC251_04065, HC251_05625, HC251_06665.
Naringenin 7-O-beta-D-glucoside => Naringenin. Naringenin 7-O-beta-D-glucoside + H2O <=> Naringenin + beta-D-Glucose (R13081, EC 3.2.1.21). Catalysed by beta-glucosidase: HC251_22580; beta-glucosidase: HC251_04065, HC251_05625, HC251_06665.
